N(7)-methylguanine-tRNA biosynthesis in Filimonas lacunae

Class: tRNA modification. Proteins placed by automatic annotation (unreviewed entries).

Member: tRNA (guanine(46)-N(7))-methyltransferase (EC 2.1.1.33). Genes: trmB (SAMN05421788_1011231, A0A173MQS8)
  guanosine(46) in tRNA + S-adenosyl-L-methionine = N(7)-methylguanosine(46) in tRNA + S-adenosyl-L-homocysteine [RHEA:42708]
